Lipoprotein biosynthesis (signal peptide cleavage) in Pseudobacteriovorax antillogorgiicola

Class: Protein modification. Proteins placed by automatic annotation (unreviewed entries).

Other members. Genes: lspA (SAMN06296036_10735, A0A1Y6BNN5)
